16bestgem Heterosigma akashiwo: (aminomethyl)phosphonate degradation
Organism: Heterosigma akashiwo
3 reactions and 15 genes.

1. AMP:pyrophosphate phosphoribosyltransferase
   adenine + 5-phospho-α-D-ribose 1-diphosphate -> AMP + diphosphate  (cytosol)
   Genes: (H_akashiwo_Contig283_4_1 and H_akashiwo_Contig294_18_1) or (H_akashiwo_Contig22_85_1)

2. Pyrophosphate phosphohydrolase
   H2O + diphosphate -> H+ + 2 phosphate  (cytosol)
   Genes: (H_akashiwo_Contig162_20_1) or (H_akashiwo_Contig52_31_1 and H_akashiwo_Contig2219_1_1) or (H_akashiwo_Contig2051_3_1 and H_akashiwo_Contig34_33_1 and H_akashiwo_Contig3477_4_1 and H_akashiwo_Contig82_29_1) or (H_akashiwo_Contig176_9_1 and H_akashiwo_Contig278_3_1) or (H_akashiwo_Contig80_37_1)

3. phosphoribosyl 1,2-cyclic phosphodiesterase
   5-phospho-α-D-ribose 1,2-cyclic phosphate + H2O -> H+ + α-D-ribose 1,5-bisphosphate  (cytosol)
   Genes: (H_akashiwo_Contig1413_4_1) or (H_akashiwo_Contig91_7_1)